Organism: Oryza sativa ssp. japonica
Source: MapMan bin assignment (PLAZA 5.0)

Genes assigned to this bin (2):
- LOC4326450 (uncharacterized LOC4326450)
- LOC4326768 (uncharacterized LOC4326768)

MapMan bin: RNA processing > RNA 3'-end processing > snRNA maturation > DSP snRNA processing complex > component DSP1
Identifier: 16.3.2.1.1
Parent bin: RNA processing > RNA 3'-end processing > snRNA maturation > DSP snRNA processing complex
